Nitrogen metabolism - Pseudodesulfovibrio methanolicus
KEGG pathway pmen00910
Organism: Pseudodesulfovibrio methanolicus (Prokaryotes > Bacteria > Thermodesulfobacteriota > Pseudodesulfovibrio)
The steps and any description are KEGG's general ones. This genome's genes are matched to them by orthology.
Only part of this genome's gene assignments is listed here.
Class: Metabolism > Energy metabolism

Reactions
  Nitrogen => Ammonia. 16 ATP + Nitrogen + 8 Reduced ferredoxin + 8 H+ + 16 H2O <=> 16 Orthophosphate + 16 ADP + 8 Oxidized ferredoxin + 2 Ammonia + Hydrogen (R05185, EC 1.18.6.1). Catalysed by nitrogenase molybdenum-iron protein alpha chain: nifD (V8V93_16890).
  Hydroxylamine => Ammonia. Ammonia + NAD+ + H2O <=> Hydroxylamine + NADH + H+ (R00143, EC 1.7.99.1). Catalysed by hydroxylamine reductase: hcp (V8V93_01945).
